# Amino acid metabolism > degradation > threonine > threonine aldolase

Organism: Salvia bowleyana
Source: MapMan bin assignment (PLAZA 5.0)

Genes assigned to this bin (1):
- SalBow3G0432

Identifier: 4.2.5.1
Parent bin: Amino acid metabolism > degradation > threonine
